Pathway: Terpenoid backbone biosynthesis - Macrococcus bovicus
KEGG pathway mboc00900
Organism: Macrococcus bovicus (Prokaryotes > Bacteria > Bacilli > Macrococcus)
Projected from a reference pathway through KEGG orthologs, so not all of it need apply to this organism.
Only part of this genome's gene assignments is listed here.
Class: Metabolism > Metabolism of terpenoids and polyketides

## C5 isoprenoid biosynthesis, non-mevalonate pathway (module M00096, complete in this genome)
(1) D-Glyceraldehyde 3-phosphate + Pyruvate <=> 1-Deoxy-D-xylulose 5-phosphate. Pyruvate + D-Glyceraldehyde 3-phosphate <=> 1-Deoxy-D-xylulose 5-phosphate + CO2 (R05636, EC 2.2.1.7). Catalysed by 1-deoxy-D-xylulose-5-phosphate synthase: dxs (QSV55_06335).
(2) 1-Deoxy-D-xylulose 5-phosphate => 2-C-Methyl-D-erythritol 4-phosphate. 2-C-Methyl-D-erythritol 4-phosphate + NADP+ <=> 1-Deoxy-D-xylulose 5-phosphate + NADPH + H+ (R05688, EC 1.1.1.267). Catalysed by 1-deoxy-D-xylulose-5-phosphate reductoisomerase: dxr (QSV55_05105).
(3) 2-C-Methyl-D-erythritol 4-phosphate => 4-(Cytidine 5'-diphospho)-2-C-methyl-D-erythritol. 2-C-Methyl-D-erythritol 4-phosphate + CTP <=> 4-(Cytidine 5'-diphospho)-2-C-methyl-D-erythritol + Diphosphate (R05633, EC 2.7.7.60). Catalysed by 2-C-methyl-D-erythritol 4-phosphate cytidylyltransferase: ispD (QSV55_10800).
(4) 4-(Cytidine 5'-diphospho)-2-C-methyl-D-erythritol => 2-Phospho-4-(cytidine 5'-diphospho)-2-C-methyl-D-erythritol. 4-(Cytidine 5'-diphospho)-2-C-methyl-D-erythritol + ATP <=> 2-Phospho-4-(cytidine 5'-diphospho)-2-C-methyl-D-erythritol + ADP (R05634, EC 2.7.1.148). Catalysed by 4-diphosphocytidyl-2-C-methyl-D-erythritol kinase: ispE (QSV55_11065).
(5) 2-Phospho-4-(cytidine 5'-diphospho)-2-C-methyl-D-erythritol => 2-C-Methyl-D-erythritol 2,4-cyclodiphosphate. 2-Phospho-4-(cytidine 5'-diphospho)-2-C-methyl-D-erythritol <=> 2-C-Methyl-D-erythritol 2,4-cyclodiphosphate + CMP (R05637, EC 4.6.1.12). Catalysed by 2-C-methyl-D-erythritol 2,4-cyclodiphosphate synthase: ispF (QSV55_10795).
(6) 2-C-Methyl-D-erythritol 2,4-cyclodiphosphate => 1-Hydroxy-2-methyl-2-butenyl 4-diphosphate. 2-C-Methyl-D-erythritol 2,4-cyclodiphosphate + 2 Reduced ferredoxin <=> 1-Hydroxy-2-methyl-2-butenyl 4-diphosphate + H2O + 2 Oxidized ferredoxin (R08689, EC 1.17.7.1). Catalysed by (E)-4-hydroxy-3-methylbut-2-enyl-diphosphate synthase: ispG (QSV55_06535). Alternatively: 1-Hydroxy-2-methyl-2-butenyl 4-diphosphate + H2O + Oxidized flavodoxin <=> 2-C-Methyl-D-erythritol 2,4-cyclodiphosphate + Reduced flavodoxin (R10859, EC 1.17.7.3). Catalysed by (E)-4-hydroxy-3-methylbut-2-enyl-diphosphate synthase: ispG.
(7) 1-Hydroxy-2-methyl-2-butenyl 4-diphosphate => Isopentenyl diphosphate. Reaction R05884.
(8) Isopentenyl diphosphate <=> Dimethylallyl diphosphate (R01123, EC 5.3.3.2). Catalysed by isopentenyl-diphosphate Delta-isomerase: fni (QSV55_01030).

## Further reactions
* trans,trans-Farnesyl diphosphate => all-trans-Hexaprenyl diphosphate. trans,trans-Farnesyl diphosphate + 3 Isopentenyl diphosphate <=> all-trans-Hexaprenyl diphosphate + 3 Diphosphate (R09245, EC 2.5.1.83). Catalysed by hexaprenyl diphosphate synthase small subunit: QSV55_06095; hexaprenyl diphosphate synthase large subunit: QSV55_06085.

## Modules complete in this genome
* C5 isoprenoid biosynthesis, non-mevalonate pathway (M00096)
